D-tagatose 6-phosphate degradation in Providencia heimbachae ATCC 35613

Class: Carbohydrate metabolism. Proteins placed by automatic annotation (unreviewed entries).

Sub-pathway: D-glyceraldehyde 3-phosphate and glycerone phosphate from D-tagatose 6-phosphate
Step 2 of 2: tagatose-bisphosphate aldolase (EC 4.1.2.40). Genes: M998_1370 (A0A1B7JYS1)
  D-tagatofuranose 1,6-bisphosphate = D-glyceraldehyde 3-phosphate + dihydroxyacetone phosphate [RHEA:22948]

Not placed at a step:
Other members. Genes: M998_1369 (A0A1B7JY75)
